XMP biosynthesis via de novo pathway in Nonomuraea maritima

Class: Purine metabolism. Proteins placed by automatic annotation (unreviewed entries).

Sub-pathway: XMP from IMP
Step 1 of 1: IMP dehydrogenase (EC 1.1.1.205). Genes: guaB (SAMN05421874_11878, A0A1G9IJJ5)
  IMP + NAD(+) + H2O = XMP + NADH + H(+) [RHEA:11708]
